Organism: Mus musculus (translated from human by orthology)

Regulation collected from pathway and interaction resources:
Mapk1 (Mitogen-activated protein kinase 1) acts on [this gene product] [HPRD, PhosphoPoint; PMID 15489336]
Myc (Myc proto-oncogene protein) inhibits [this gene product] [SPIKE; PMID 17093053]
Pias1 (E3 SUMO-protein ligase PIAS1) inhibits [this gene product] [SPIKE; PMID 18218142]
Binding partners, no direction known: Aptx [HPRD, SPIKE; PMID 16713569]; Bfsp2 [HINT, HuRI, IntAct; PMID 33961781, 32296183]; Cep19 [HuRI, IntAct; PMID 25416956, 32296183]; Cryba2 [HPRD, SPIKE; PMID 16189514, 16713569]; Cwf19l2 [HuRI, IntAct; PMID 25416956, 32296183]; Cyth3 [HPRD, SPIKE; PMID 16189514, 16713569]; Ep300 [HPRD, Lit-BM-17; PMID 16931570, 16717280]; Fosl1 [HPRD, SPIKE; PMID 16189514, 16713569]; Krt15 [HPRD, SPIKE; PMID 16189514, 16713569]; Ndc80 [HINT, HPRD, IntAct, SPIKE; PMID 33961781, 16189514, 25416956, 16713569]; Sh3gl3 [HPRD, SPIKE; PMID 16169070, 16713569]; Tbc1d17 [HPRD, SPIKE; PMID 16169070, 16713569]

Target: Calcoco1
Identifier: Q8CGU1
Protein name: Calcium-binding and coiled-coil domain-containing protein 1